A KEGG organism pathway
Organism: Selaginella moellendorffii (Eukaryotes > Plants > other Vascular plants > Ferns)
Genes are placed on KEGG's reference pathway by orthology. The organism may not use every step.

Genes
- SELMODRAFT_134387: hypothetical protein [K10956]
- SELMODRAFT_180018: hypothetical protein [K10956]
- SELMODRAFT_233482: hypothetical protein [K10956]
- SELMODRAFT_271933: hypothetical protein [K10956]
- SELMODRAFT_419988: hypothetical protein [K10956]
- SELMODRAFT_423037: hypothetical protein [K10956]
- SELMODRAFT_64181: hypothetical protein [K10956]
- SELMODRAFT_78131: hypothetical protein [K10956]
- SELMODRAFT_39587: hypothetical protein [K09481]
- SELMODRAFT_93776: hypothetical protein [K09481]
- SELMODRAFT_228208: hypothetical protein [K07342]
- SELMODRAFT_271159: hypothetical protein [K07342]
- SELMODRAFT_440786: hypothetical protein [K12275]
- SELMODRAFT_94125: hypothetical protein [K12275]
- SELMODRAFT_165242: hypothetical protein [K09540]
- SELMODRAFT_439099: hypothetical protein [K09540]
- SELMODRAFT_186434: hypothetical protein [K12666]
- SELMODRAFT_228671: hypothetical protein [K12666]
- SELMODRAFT_146333: hypothetical protein [K12668]
- SELMODRAFT_158248: hypothetical protein [K12668]
- SELMODRAFT_114688: hypothetical protein [K12670]
- SELMODRAFT_141539: hypothetical protein [K12670]
- STT3B (SELMODRAFT_110405): oligosaccharyltransferase subunit STT3 [K07151; EC 2.4.99.18]
- STT3A (SELMODRAFT_452919): oligosaccharyltransferase subunit STT3 [K07151; EC 2.4.99.18]
- SELMODRAFT_130912: hypothetical protein [K19478]
- SELMODRAFT_406909: hypothetical protein [K19478]
- SELMODRAFT_422308: hypothetical protein [K19478]
- SELMODRAFT_90202: hypothetical protein [K19478]
- SELMODRAFT_127479: hypothetical protein [K26501]
- SELMODRAFT_141036: hypothetical protein [K26502]
- SELMODRAFT_49639: hypothetical protein [K28202]
- SELMODRAFT_101915: hypothetical protein [K01228; EC 3.2.1.106]
- SELMODRAFT_165919: hypothetical protein [K01228; EC 3.2.1.106]
- SELMODRAFT_102691: hypothetical protein [K09486]
- SELMODRAFT_443553: hypothetical protein [K09486]
- SELMODRAFT_12397: hypothetical protein [K09490; EC 5.6.1.10]
- SELMODRAFT_412732: hypothetical protein [K09490; EC 5.6.1.10]
- SELMODRAFT_417280: hypothetical protein [K09490; EC 5.6.1.10]
- SELMODRAFT_440900: hypothetical protein [K09490; EC 5.6.1.10]
- SELMODRAFT_444846: hypothetical protein [K09490; EC 5.6.1.10]
- SELMODRAFT_96333: hypothetical protein [K09490; EC 5.6.1.10]
- SELMODRAFT_109399: hypothetical protein [K09517]
- SELMODRAFT_120820: hypothetical protein [K09517]
- SELMODRAFT_100291: hypothetical protein [K09523]

Name of this pathway: Protein processing in endoplasmic reticulum - Selaginella moellendorffii
KEGG pathway smo04141
Class: Genetic Information Processing > Folding, sorting and degradation

The endoplasmic reticulum (ER) is a subcellular organelle where proteins are folded with the help of lumenal chaperones. Newly synthesized peptides enter the ER via the sec61 pore and are glycosylated. Correctly folded proteins are packaged into transport vesicles that shuttle them to the Golgi complex. Misfolded proteins are retained within the ER lumen in complex with molecular chaperones. Proteins that are terminally misfolded bind to BiP and are directed toward degradation through the proteasome in a process called ER-associated degradation (ERAD). Accumulation of misfolded proteins in the ER causes ER stress and activates a signaling pathway called the unfolded protein response (UPR). In certain severe situations, however, the protective mechanisms activated by the UPR are not sufficient to restore normal ER function and cells die by apoptosis.
